# Solute transport > carrier-mediated transport > DMT superfamily > NST-TPT group > nucleotide sugar transporter (UTR7)

Organism: Actinidia chinensis
Source: MapMan bin assignment (PLAZA 5.0)

Genes assigned to this bin (3):
- Actinidia21960
- Actinidia14602
- Actinidia22269

Identifier: 24.2.1.1.8
Parent bin: Solute transport > carrier-mediated transport > DMT superfamily > NST-TPT group
